Organism: Pontixanthobacter aestiaquae. Proteins placed by automatic annotation (unreviewed entries).

Sub-pathway: dUMP from dCTP (dUTP route)
Step 1 of 2: dCTP deaminase (EC 3.5.4.13). Genes: dcd (GRI35_03425, A0A844Z5R5)
  dCTP + H2O + H(+) = dUTP + NH4(+) [RHEA:22680]
Step 2 of 2: dUTP diphosphatase (EC 3.6.1.23). Genes: dut (GRI35_03740, A0A844Z5Y0)
  dUTP + H2O = dUMP + diphosphate + H(+) [RHEA:10248]

Pathway: dUMP biosynthesis (pyrimidine metabolism) in Pontixanthobacter aestiaquae.
